L-cysteine biosynthesis in Aquamicrobium lusatiense

Class: Amino-acid biosynthesis. Proteins placed by automatic annotation (unreviewed entries).

Sub-pathway: L-cysteine from L-serine
Step 1 of 2: serine O-acetyltransferase (EC 2.3.1.30). Genes: HNR59_001936 (A0A7W9S1X2)
  L-serine + acetyl-CoA = O-acetyl-L-serine + CoA [RHEA:24560]
